L-histidine biosynthesis in Halalkaliarchaeum desulfuricum

Class: Amino-acid biosynthesis. Proteins placed by automatic annotation (unreviewed entries).

Sub-pathway: L-histidine from 5-phospho-alpha-D-ribose 1-diphosphate
Step 1 of 9: ATP phosphoribosyltransferase (EC 2.4.2.17). Genes: hisG (AArcSl_2337, A0A343TLI7)
  1-(5-phospho-beta-D-ribosyl)-ATP + diphosphate = 5-phospho-alpha-D-ribose 1-diphosphate + ATP [RHEA:18473]
Step 2 of 9: phosphoribosyl-ATP diphosphatase (EC 3.6.1.31). Genes: hisE (AArcSl_1785, A0A343TJZ0)
  1-(5-phospho-beta-D-ribosyl)-ATP + H2O = 1-(5-phospho-beta-D-ribosyl)-5'-AMP + diphosphate + H(+) [RHEA:22828]
Step 3 of 9: phosphoribosyl-AMP cyclohydrolase (EC 3.5.4.19). Genes: hisI (AArcSl_1563, A0A343TJC0)
  1-(5-phospho-beta-D-ribosyl)-5'-AMP + H2O = 1-(5-phospho-beta-D-ribosyl)-5-[(5-phospho-beta-D-ribosylamino)methylideneamino]imidazole-4-carboxamide [RHEA:20049]
Step 4 of 9: 1-(5-phosphoribosyl)-5-[(5-phosphoribosylamino)methylideneamino]imidazole-4-carboxamide isomerase (EC 5.3.1.16). Genes: hisA (AArcSl_3243, A0A343TP27)
  1-(5-phospho-beta-D-ribosyl)-5-[(5-phospho-beta-D-ribosylamino)methylideneamino]imidazole-4-carboxamide = 5-[(5-phospho-1-deoxy-D-ribulos-1-ylimino)methylamino]-1-(5-phospho-beta-D-ribosyl)imidazole-4-carboxamide [RHEA:15469]
Step 5 of 9: imidazole glycerol-phosphate synthase (EC 4.3.2.10). Genes: hisF (AArcSl_2100, A0A343TKV3)
  5-[(5-phospho-1-deoxy-D-ribulos-1-ylimino)methylamino]-1-(5-phospho-beta-D-ribosyl)imidazole-4-carboxamide + L-glutamine = D-erythro-1-(imidazol-4-yl)glycerol 3-phosphate + 5-amino-1-(5-phospho-beta-D-ribosyl)imidazole-4-carboxamide + L-glutamate + H(+) [RHEA:24793]
Step 5 of 9: imidazole glycerol-phosphate synthase (EC 4.3.2.10); glutaminase (EC 3.5.1.2). Genes: hisH (AArcSl_1713, A0A343TJR9)
  5-[(5-phospho-1-deoxy-D-ribulos-1-ylimino)methylamino]-1-(5-phospho-beta-D-ribosyl)imidazole-4-carboxamide + L-glutamine = D-erythro-1-(imidazol-4-yl)glycerol 3-phosphate + 5-amino-1-(5-phospho-beta-D-ribosyl)imidazole-4-carboxamide + L-glutamate + H(+) [RHEA:24793]
  L-glutamine + H2O = L-glutamate + NH4(+) [RHEA:15889]
Step 6 of 9: imidazoleglycerol-phosphate dehydratase (EC 4.2.1.19). Genes: hisB (AArcSl_3248, A0A343TP32)
  D-erythro-1-(imidazol-4-yl)glycerol 3-phosphate = 3-(imidazol-4-yl)-2-oxopropyl phosphate + H2O [RHEA:11040]
Step 7 of 9: histidinol-phosphate transaminase (EC 2.6.1.9). Genes: hisC (AArcSl_0507, A0A343TGD6)
  L-histidinol phosphate + 2-oxoglutarate = 3-(imidazol-4-yl)-2-oxopropyl phosphate + L-glutamate [RHEA:23744]
Step 9 of 9: histidinol dehydrogenase (EC 1.1.1.23). Genes: hisD (AArcSl_2606, A0A343TMA3)
  L-histidinol + 2 NAD(+) + H2O = L-histidine + 2 NADH + 3 H(+) [RHEA:20641]
